Glycolysis in Novosphingobium guangzhouense

Class: Carbohydrate degradation. Proteins placed by automatic annotation (unreviewed entries).

Sub-pathway: D-glyceraldehyde 3-phosphate and glycerone phosphate from D-glucose
Step 2 of 4: glucose-6-phosphate isomerase (EC 5.3.1.9). Genes: pgi (A8V01_17140, A0A2K2G2M7), pgi (A8V01_15440, A0A2K2G412)
  alpha-D-glucose 6-phosphate = beta-D-fructose 6-phosphate [RHEA:11816]

Sub-pathway: D-glyceraldehyde 3-phosphate from glycerone phosphate
Step 1 of 1: triose-phosphate isomerase (EC 5.3.1.1). Genes: tpiA (A8V01_12685, A0A2K2G589)
  D-glyceraldehyde 3-phosphate = dihydroxyacetone phosphate [RHEA:18585]

Sub-pathway: pyruvate from D-glyceraldehyde 3-phosphate
Step 2 of 5: phosphoglycerate kinase (EC 2.7.2.3). Genes: pgk (A8V01_14590, A0A2K2G426)
  (2R)-3-phosphoglycerate + ATP = (2R)-3-phospho-glyceroyl phosphate + ADP [RHEA:14801]
Step 3 of 5: phosphoglycerate mutase (2,3-diphosphoglycerate-dependent) (EC 5.4.2.11); phosphoglycerate mutase (2,3-diphosphoglycerate-independent) (EC 5.4.2.12). Genes: gpmA (A8V01_11910, A0A2K2FSK2)
  (2R)-2-phosphoglycerate = (2R)-3-phosphoglycerate [RHEA:15901]
Step 4 of 5: phosphopyruvate hydratase (EC 4.2.1.11). Genes: eno (A8V01_12465, A0A2K2G566)
  (2R)-2-phosphoglycerate = phosphoenolpyruvate + H2O [RHEA:10164]
Step 5 of 5: pyruvate kinase (EC 2.7.1.40). Genes: A8V01_21500 (A0A2K2FZL0)
  pyruvate + ATP = phosphoenolpyruvate + ADP + H(+) [RHEA:18157]

Not placed at a step:
Other members. Genes: A8V01_14580 (A0A2K2G444)
